EMBL GEMs Aquimarina spongiae DSM 22623, a genome-scale metabolic model of Aquimarina spongiae DSM 22623: subsystems with one or two reactions
The model file names no subsystems; reactions are grouped by the subsystem or pathway that their identifiers have in BiGG, VMH, KEGG or MetaCyc, so a group may be only a fragment of its pathway.

Ubiquinone and other terpenoid-quinone biosynthesis
1. 2 succinyl 6 hydroxy 2 4 cyclohexadiene 1 carboxylate synthase (2S6HCCi), EC 2.2.1.9, 2.5.1.64, 4.1.1.71
   2-Oxoglutarate + H+ + Isochorismate => 2-Succinyl-6-hydroxy-2,4-cyclohexadiene-1-carboxylate + CO2 + Pyruvate  (cytosol)
   Genes: WP_073313102.1

Benzoate degradation
1. 3-oxoadipyl-CoA thiolase (3OXCOAT), EC 2.3.1.174
   Coenzyme A + 3-Oxoadipyl-CoA => Acetyl-CoA + Succinyl-CoA  (cytosol)
   Genes: WP_073318871.1

Urea cycle and metabolism of amino groups
1. 4-Aminobutyraldehyde:NAD+ oxidoreductase (4ABUTD), EC 1.2.1.3
   4-Aminobutanal + H2O + Nicotinamide adenine dinucleotide phosphate => 4-Aminobutanoate + 2 H+ + Nicotinamide adenine dinucleotide phosphate - reduced  (cytosol)
   Genes: WP_073313519.1

Aminosugars metabolism
1. Phosphoacetylglucosamine mutase (ACGAMPM), EC 5.4.2.3
   N-Acetyl-D-glucosamine 6-phosphate <=> N-Acetyl-D-glucosamine 1-phosphate  (cytosol)

Vitamins & Cofactor Biosynthesis
1. [acyl-carrier-protein] phosphodiesterase (ACPpds), EC 3.1.4.14
   Acyl carrier protein + H2O => Apoprotein + H+ + Pantetheine 4'-phosphate  (cytosol)
   Genes: WP_073317748.1

Nucleotides
1. Adenylate kinase (d form) (ADKd)
   DAMP + DATP <=> 2 DADP  (cytosol)
   Genes: WP_073316770.1 or WP_073319981.1
2. Sulfate adenylyltransferase (SADT), EC 2.7.7.4
   ATP + H+ + Sulfate => Adenosine 5'-phosphosulfate + Diphosphate  (cytosol)
   Genes: WP_073315508.1 and WP_073315814.1

Coenzymes and prosthetic groups
1. 4 amino 5 hydroxymethyl 2 methylpyrimidine synthetase (AHMMPS_1)
   5-amino-1-(5-phospho-D-ribosyl)imidazole + H2O => 4-Amino-5-hydroxymethyl-2-methylpyrimidine + Glycolaldehyde + 0.5 O2 + Phosphate  (cytosol)
   Genes: WP_073318431.1

IMP Biosynthesis
1. Phosphoribosylaminoimidazole carboxylase (AIRCr), EC 4.1.1.21
   5-amino-1-(5-phospho-D-ribosyl)imidazole + CO2 <=> 5-amino-1-(5-phospho-D-ribosyl)imidazole-4-carboxylate + H+  (cytosol)
   Genes: WP_073316766.1 and WP_073316768.1

Glycerolipid metabolism
1. Alcohol dehydrogenase  glycerol  NADP (ALCD19y), EC 1.1.1.72
   D-Glyceraldehyde + H+ + Nicotinamide adenine dinucleotide phosphate - reduced => Glycerol + Nicotinamide adenine dinucleotide phosphate  (cytosol)
   Genes: WP_073318641.1 or WP_073320308.1
2. D-Glyceraldehyde dehydrogenase (GLYALDDr), EC 1.2.1.3
   D-Glyceraldehyde + H2O + Nicotinamide adenine dinucleotide => (R)-Glycerate + 2 H+ + Nicotinamide adenine dinucleotide - reduced  (cytosol)
   Genes: WP_073313519.1 or WP_073320171.1 or WP_073320982.1

Redox Metabolism
1. Peroxidase (multiple substrates) (PRDX), EC 1.11.1.7
   Hydrogen peroxide + Methanol => Formaldehyde + 2 H2O  (cytosol)
   Genes: WP_073315678.1
2. Aldehyde dehydrogenase  formaldehyde  NAD (ALDD1), EC 1.2.1.46
   Formaldehyde + H2O + Nicotinamide adenine dinucleotide => Formate + 2 H+ + Nicotinamide adenine dinucleotide - reduced  (cytosol)
   Genes: WP_073316495.1 or WP_073320171.1

Tryptophan metabolism
1. Aldehyde dehydrogenase (indole-3-acetaldehyde, NAD) (ALDD20x), EC 1.2.1.3
   H2O + Nicotinamide adenine dinucleotide + Indole 3 acetaldehyde => 2 H+ + Nicotinamide adenine dinucleotide - reduced + Indole 3 acetate  (cytosol)
   Genes: WP_073320982.1

Starch metabolism
1. Amylose hydrolysis by alpha-1,4-amylase (AMYLe)
   199 H2O + Amylose (n=300 repeat units, alpha-1,4-glc) => 100 D-Glucose + 100 Maltose  (extracellular space)
   Genes: WP_073316328.1

Phenylalanine, tyrosine and tryptophan biosynthesis
1. Anthranilate synthase 2 (ANS2), EC 4.1.3.27
   Chorismate + Ammonium => Anthranilate + H+ + H2O + Pyruvate  (cytosol)
   Genes: WP_073317512.1 and WP_073317514.1

beta-Alanine metabolism
1. B alanine pyruvate aminotransferase (APATr), EC 2.6.1.18
   Beta-Alanine + Pyruvate <=> L-Alanine + Malonate semialdehyde  (cytosol)

Urea cycle/amino group metabolism
1. Arginase (ARGN), EC 3.5.3.1
   L-Arginine + H2O => Ornithine + Urea  (cytosol)
   Genes: WP_073314766.1

Glycine, serine and threonine metabolism
1. Betaine-aldehyde dehydrogenase (BETALDHx), EC 1.2.1.8
   Betaine aldehyde + H2O + Nicotinamide adenine dinucleotide => Glycine betaine + 2 H+ + Nicotinamide adenine dinucleotide - reduced  (cytosol)
   Genes: WP_073312331.1
2. Glycine-cleavage complex (GCCa), EC 1.4.4.2
   Glycine + H+ + Lipoylprotein => CO2 + S Aminomethyldihydrolipoylprotein  (cytosol)

Transport, ABC system
1. Choline sulfate ABC transporter (CHOLSabc)
   ATP [cytosol] + H2O [cytosol] + Choline sulfate [periplasm] => ADP [cytosol] + H+ [cytosol] + Phosphate [cytosol] + Choline sulfate [cytosol]

Alternate Carbon and Nitrogen source, Amines and Polyamines Metabolism
1. CHOLINE-SULFATASE-RXN (CHOLSH), EC 3.1.6.6
   H2O + Choline sulfate => Choline + H+ + Sulfate  (cytosol)
   Genes: WP_073312342.1

Membrane bioenergetics
1. Menaquinol oxidase  71 protons (CYTB_B2)
   2 H+ [cytosol] + 0.5 O2 [cytosol] + Menaquinol 7 [cytosol] => H2O [cytosol] + 2 H+ [extracellular space] + Menaquinone 7 [cytosol]
2. NADH dehydrogenase  Menaquinone 7  no proton (NADH4)
   H+ + Nicotinamide adenine dinucleotide - reduced + Menaquinone 7 => Nicotinamide adenine dinucleotide + Menaquinol 7  (cytosol)
   Genes: WP_073314856.1

Purine metabolism
1. Deoxyadenosine kinase (DADNK), EC 2.7.1.76
   ATP + Deoxyadenosine => ADP + DAMP + H+  (cytosol)
   Genes: WP_073315527.1
2. Deoxyguanosine kinase (DGNSK), EC 2.7.1.113, 2.7.1.145, 2.7.1.74
   ATP + Deoxyguanosine => ADP + DGMP + H+  (cytosol)
   Genes: WP_073315580.1

Secondary transporters
1. 2-dehydro-3-deoxy-D-gluconate transport via proton symport, reversible (DDGLCNt2r)
   2-Dehydro-3-deoxy-D-gluconate [extracellular space] + H+ [extracellular space] <=> 2-Dehydro-3-deoxy-D-gluconate [cytosol] + H+ [cytosol]
2. D sorbitol transport in via proton symport (SBTt2)
   H+ [extracellular space] + D-Sorbitol [extracellular space] => H+ [cytosol] + D-Sorbitol [cytosol]
   Genes: WP_073321559.1

UTP/CTP de novo Synthesis
1. DHORD3, EC 1.3.3.1
   (S)-Dihydroorotate + Menaquinone 6 <=> Orotate + Menaquinol 6  (cytosol)

Phenylacetyl-CoA pathway
1. 1,2-Dihydroxy-1,2-dihydrophenylacetyl-CoA Hydratase/Isomerase/Ketothiolase complex (DHPACCOAHIT)
   Coenzyme A + 2 H2O + 1,2-Dihydroxy-1,2-dihydrophenylacetyl-CoA => (3S)-3-Hydroxyadipyl-CoA + Acetyl-CoA + H+ + H2  (cytosol)
   Genes: WP_073318868.1 and WP_073318871.1 and WP_073318879.1

Tetrahydrobiopterin
1. 6,7-dihydropteridine reductase (DHPR), EC 1.5.1.34
   H+ + Nicotinamide adenine dinucleotide - reduced + 6,7-Dihydrobiopterin => Nicotinamide adenine dinucleotide + Tetrahydrobiopterin  (cytosol)
   Genes: WP_073312399.1

Pyrimidine catabolism
1. Dihydrouracil dehydrogenase (NADP) (DURAD), EC 1.3.1.2
   5,6-dihydrouracil + Nicotinamide adenine dinucleotide phosphate <=> H+ + Nicotinamide adenine dinucleotide phosphate - reduced + Uracil  (cytosol)
   Genes: WP_073316160.1

Cellulose Metabolism
1. Endoglucanase (beta-1,4 glc) (extracellular) (EGLUCe)
   124 H2O + Celluose (n=500 repeating units, beta-1,4 glc) => 125 Cellulose (n=4 repeating units)  (extracellular space)
   Genes: WP_073315642.1

Energy Metabolism
1. Quinon:iron(III) oxidoreductase (FERIRDe)
   2 Fe3+ [extracellular space] + Ubiquinol [cytosol] => 2 Fe2+ [extracellular space] + 2 H+ [extracellular space] + Ubiquinone [cytosol]
2. Ferredoxin NADPH linked hydrogenase (HYDFDN2r)
   2 H2 + Nicotinamide adenine dinucleotide phosphate + Ferredoxin (oxidized form 4:2) <=> 3 H+ + Nicotinamide adenine dinucleotide phosphate - reduced + Ferredoxin (reduced form 4:2)  (cytosol)

Central Metabolism
1. 3-oxoacid CoA-transferase (Succinyl-CoA: acetoacetate) (OCOAT1), EC 2.8.3.5
   Acetoacetate + Succinyl-CoA => Acetoacetyl-CoA + Succinate  (cytosol)
   Genes: WP_073315886.1 or WP_073315888.1 or (WP_073315886.1 and WP_073315888.1)
2. Fumarate reductase / succinate dehydrogenase (irreversible) (periplasmic, membrane potential dissipating) (FRD2rpp)
   Menaquinone 8 [cytosol] + Succinate [cytosol] + 2 H+ [periplasm] => Fumarate [cytosol] + 2 H+ [cytosol] + Menaquinol 8 [cytosol]
   Genes: WP_073320201.1 and WP_073320204.1 and WP_073320207.1

Respiratory chain
1. FRDO, EC 1.18.1.2
   Nicotinamide adenine dinucleotide phosphate + Reduced ferredoxin <=> H+ + Nicotinamide adenine dinucleotide phosphate - reduced + Oxidized ferredoxin  (cytosol)
   Genes: WP_073315743.1 and WP_073315744.1
2. LDH D1 (LDH_D1)
   D-Lactate + Menaquinone 6 => Pyruvate + Menaquinol 6  (cytosol)
   Genes: WP_073314411.1

One carbon pool by folate
1. Glycine cleavage complex (GCCb), EC 2.1.2.10
   5,6,7,8-Tetrahydrofolate + S Aminomethyldihydrolipoylprotein => 5,10-Methylenetetrahydrofolate + Ammonium + Dihydrolipolprotein  (cytosol)
   Genes: WP_073313382.1 or (WP_073313382.1 and WP_073315632.1)

Putative Transporters
1. 4-aminobutyrate/glutamate antiport (GLUABUTt7)
   4-Aminobutanoate [cytosol] + L-Glutamate [extracellular space] <=> L-Glutamate [cytosol] + 4-Aminobutanoate [extracellular space]

Glyoxylate Metabolism
1. Glyoxalate carboligase (GLXCL), EC 4.1.1.47
   2 Glyoxylate + H+ => 2-Hydroxy-3-oxopropanoate + CO2  (cytosol)
2. Glycerate kinase (GLYCK), EC 2.7.1.31
   ATP + (R)-Glycerate => 3-Phospho-D-glycerate + ADP + H+  (cytosol)
   Genes: WP_073317059.1

Glyoxylate and dicarboxylate metabolism
1. Glycine oxidase (GLYO1), EC 1.4.3.19, 1.4.3.3
   Glycine + H2O + O2 => Glyoxylate + Hydrogen peroxide + Ammonium  (cytosol)
   Genes: WP_073319402.1
2. Glyoxylate oxidase (GLXO1)
   Glyoxylate + H2O + Nicotinamide adenine dinucleotide => 2 H+ + Nicotinamide adenine dinucleotide - reduced + Oxalate  (cytosol)
   Genes: WP_073313519.1 or WP_073320171.1

Glycogen Metabolism
1. Glycogen hydrolysis by samylases (GLYCOe)
   1124 H2O + Glycogen (n=1500 repeat units) (glc alpha 1,4/6 glc) => 750 D-Glucose + 375 Maltose  (extracellular space)
   Genes: WP_073316328.1

Terpenoid backbone biosynthesis
1. Hydroxymethylglutaryl-CoA lyase (HMGL), EC 4.1.3.4
   Hydroxymethylglutaryl CoA => Acetoacetate + Acetyl-CoA  (cytosol)
   Genes: WP_073315223.1

Citrate cycle (TCA cycle)
1. Isocitrate dehydrogenase (NAD) (ICDHx), EC 1.1.1.41
   Isocitrate + Nicotinamide adenine dinucleotide <=> 2-Oxoglutarate + CO2 + Nicotinamide adenine dinucleotide - reduced  (cytosol)
   Genes: WP_073315429.1

Fatty acid elongation
1. B-ketoacyl synthetase (palmitate, n-C16:0) (KAS8), EC 2.3.1.85
   Acetyl-CoA + 20 H+ + 7 Malonyl-CoA + 14 Nicotinamide adenine dinucleotide phosphate - reduced => 7 CO2 + 8 Coenzyme A + 6 H2O + Hexadecanoate (n-C16:0) + 14 Nicotinamide adenine dinucleotide phosphate  (cytosol)
   Genes: WP_073316105.1 and WP_073316150.1

Laminarine Metabolism
1. Laminaribiase (LMN2)
   H2O + Laminaribiose => 2 D-Glucose  (cytosol)
   Genes: WP_073314531.1
2. Laminarinase (extracellular) (LMNe)
   14 H2O + Laminarin (n=30 repeat units, beta -1,3 glc) => 15 Laminaribiose  (extracellular space)
   Genes: WP_073319273.1

1 2 Propanediol Catabolism
1. Methylmalonate-semialdehyde dehydrogenase (propanol) (MMSAD2), EC 1.2.1.87
   Coenzyme A + Nicotinamide adenine dinucleotide + Propanal <=> H+ + Nicotinamide adenine dinucleotide - reduced + Propanoyl-CoA  (cytosol)

Mannitol Metabolism
1. Mannitol dehydrogenase (fructose) (MNLDH2), EC 1.1.1.67
   Nicotinamide adenine dinucleotide + D-Mannitol => D-Fructose + H+ + Nicotinamide adenine dinucleotide - reduced  (cytosol)
2. Mannitol dehydrogenase (MNLDHr), EC 1.1.1.255
   Nicotinamide adenine dinucleotide + D-Mannitol <=> H+ + D-Mannose + Nicotinamide adenine dinucleotide - reduced  (cytosol)

Other
1. Ammomnium proton dissociation (NH3c)
   H+ + Ammonia <=> Ammonium  (cytosol)
   Genes: none (spontaneous)

Biomass and maintenance functions
1. Nucleoside-triphosphatase (ATP) (NTP1), EC 3.6.4.9
   ATP + H2O => ADP + H+ + Phosphate  (cytosol)
   Genes: WP_073315481.1 or WP_073317336.1 or WP_073321897.1
2. ATP maintenance requirement (ATPM), EC 3.6.1.15, 3.6.1.3, 3.6.1.5
   ATP + H2O => ADP + H+ + Phosphate  (cytosol)
   Genes: none (spontaneous)

Nitrite metabolism
1. NTRARz
   Nitrate + Reduced thioredoxin => H2O + Nitrite + Oxidized thioredoxin  (cytosol)
   Genes: WP_073312379.1

Glutathione metabolism
1. 5-Oxoproline amidohydrolase (ATP-hydrolysing) (ir) (OPAH), EC 3.5.2.9
   ATP + 2 H2O + 5-Oxoproline => ADP + L-Glutamate + H+ + Phosphate  (cytosol)

Aromatic Acid Breakdown
1. Phenylacetic acid transport via outer membrane porin (PACt1)
   Phenylacetic acid [extracellular space] <=> Phenylacetic acid [periplasm]
   Genes: WP_073316442.1

Gluconeogenesis
1. Pyruvate dehydrogenase (lipoamide) (PDHa), EC 1.2.4.1
   H+ + Pyruvate + Lipoamide => CO2 + S-Acetyldihydrolipoamide  (cytosol)
   Genes: WP_073313440.1
2. Pyruvate dehydrogenase (dihydrolipoamide) reversible (PDHbr), EC 2.3.1.12
   Coenzyme A + S-Acetyldihydrolipoamide <=> Acetyl-CoA + Dihydrolipoamide  (cytosol)

Phenylalanine metabolism
1. Phenylacetyl-CoA oxygenase/reductase (PHACOAOR)
   H2 + O2 + Phenylacetyl-CoA => 1,2-Dihydroxy-1,2-dihydrophenylacetyl-CoA  (cytosol)

Homogentisate Pathway
1. L-Phenylalanine,tetrahydrobiopterin:oxygen oxidoreductase (4-hydroxylating) Phenylalanine, tyrosine and tryptophan biosynthesis EC:1.14.16.1 (PHETHPTOX)
   O2 + L-Phenylalanine + Tetrahydrobiopterin => H2O + L-Tyrosine + 6,7-Dihydrobiopterin  (cytosol)
   Genes: WP_073318905.1

Propanoate metabolism
1. Propionyl-CoA carboxylase (PPCOAC), EC 6.4.1.3
   ATP + Bicarbonate + Propanoyl-CoA => ADP + H+ + (S)-Methylmalonyl-CoA + Phosphate  (cytosol)
   Genes: WP_073316430.1 or (WP_073316430.1 and WP_073316431.1) or (WP_073316431.1 and WP_084549628.1)

Respiration
1. Polyphosphate kinase (PPK2r)
   ATP + Diphosphate => ADP + Inorganic triphosphate  (cytosol)
   Genes: WP_073313274.1 or WP_073320684.1
2. Polyphosphate kinase (PPKr)
   ATP + Phosphate => ADP + Diphosphate  (cytosol)
   Genes: WP_073313274.1 or WP_073320684.1

Vitamin B6 metabolism
1. Pyridoxine oxidase (PYDXNO), EC 1.4.3.5
   O2 + Pyridoxine => Hydrogen peroxide + Pyridoxal  (cytosol)
   Genes: WP_073313266.1 or WP_073313419.1

Pyridoxine Metabolism
1. Pyridoxal oxidase (PYDXO), EC 1.4.3.5
   2 Hydrogen peroxide + Pyridoxamine => 2 H2O + Ammonium + 0.5 O2 + Pyridoxal  (cytosol)
   Genes: WP_073313266.1

Pentose and glucuronate interconversions
1. Ribitol transport in via proton symporter (Rbtt2)
   H+ [extracellular space] + Ribitol [extracellular space] => H+ [cytosol] + Ribitol [cytosol]
   Genes: WP_073320846.1
2. Ribitol dehydrogenase (RBTDG), EC 1.1.1.56
   Nicotinamide adenine dinucleotide + Ribitol <=> H+ + Nicotinamide adenine dinucleotide - reduced + D-Ribulose  (cytosol)

Fructose and mannose metabolism
1. D sorbitol dehydrogenase  D fructose producing (SBTD_D2), EC 1.1.1.15
   Nicotinamide adenine dinucleotide + D-Sorbitol => D-Fructose + H+ + Nicotinamide adenine dinucleotide - reduced  (cytosol)
   Genes: WP_073314770.1 or WP_073315993.1

Glycogen and sucrose metabolism
1. Sucrose-phosphate phosphatase (SPP), EC 3.1.3.24
   H2O + Sucrose 6-phosphate => Phosphate + Sucrose  (cytosol)
   Genes: WP_073318149.1

Oxidoreduction of electron transfer metabolites
1. Succinyl-coA reductase (NADPH) (SSCOARy), EC 1.2.1.76
   H+ + Nicotinamide adenine dinucleotide phosphate - reduced + Succinyl-CoA <=> Coenzyme A + Nicotinamide adenine dinucleotide phosphate + Succinic semialdehyde  (cytosol)
   Genes: WP_073312331.1

Cofactor and Prosthetic Group Metabolism
1. Hydrogen peroxide reductase (thioredoxin) (THIORDXi), EC 1.11.1.16
   Hydrogen peroxide + Reduced thioredoxin => 2 H2O + Oxidized thioredoxin  (cytosol)
   Genes: (WP_073314121.1 and WP_073315660.1) or (WP_073314121.1 and WP_073321186.1)

Aminosugar metabolism
1. UDP-N-acetyl-D-glucosamine 2-epimerase (Hydrolysis) (UAG2EMA), EC 5.1.3.7
   H2O + UDP-N-acetyl-D-glucosamine => N-Acetyl-D-mannosamine + H+ + UDP  (cytosol)
   Genes: WP_073316002.1

Aromatic Compounds Degradation, Toluene Pathway
1. Toluene monooxygenase  pWW0 (XMO), EC 1.14.13, 1.14.13.
   H+ + Nicotinamide adenine dinucleotide - reduced + O2 + Toluene => H2O + Nicotinamide adenine dinucleotide + Benzyl alcohol  (cytosol)